A KEGG organism pathway
Organism: Nonlabens ponticola (Prokaryotes > Bacteria > Bacteroidota > Nonlabens)
Derived from the reference map by orthology, which does not show that the pathway is active here.
Only part of this genome's gene assignments is listed here.

[Reactions]
3-Aminopropanal => beta-Alanine. 3-Aminopropanal + NAD+ + H2O <=> beta-Alanine + NADH + H+ (R00904, EC 1.2.1.3). Catalysed by aldehyde dehydrogenase (NAD+): EJ995_08290.
4-Aminobutyraldehyde => 4-Aminobutanoate. 4-Aminobutyraldehyde + NAD+ + H2O <=> 4-Aminobutanoate + NADH + H+ (R02549, EC 1.2.1.3). Catalysed by aldehyde dehydrogenase (NAD+): EJ995_08290.

The pathway described above: beta-Alanine metabolism - Nonlabens ponticola
KEGG pathway noj00410
Class: Metabolism > Metabolism of other amino acids
